fatty acid beta-oxidation I in Paragemmobacter aquarius
Subsystem of Gemmobacter-aquarius (paromita98/RECONSTRUCTION-OF-GENOME-SCALE-METABOLIC-MODEL), a genome-scale metabolic model of Paragemmobacter aquarius. It holds 67 reactions and 2 genes.

1. Succinyl-CoA:acetyl-CoA C-acyltransferase (rxn00598_c0), EC 2.3.1.9, 2.3.1.16
   CoA + 3-Oxoadipyl-CoA => Acetyl-CoA + Succinyl-CoA  (cytosol)

2. acetyl-CoA:propanoyl-CoA 2-C-acetyltransferase (rxn00676_c0), EC 2.3.1.9, 2.3.1.16
   Acetyl-CoA + Propionyl-CoA <=> CoA + 2-Methylacetoacetyl-CoA  (cytosol)

3. butanoyl-CoA:acetyl-CoA C-butanoyltransferase (rxn00874_c0), EC 2.3.1.9, 2.3.1.16
   Acetyl-CoA + Butyryl-CoA <=> CoA + 3-Oxohexanoyl-CoA  (cytosol)

4. (S)-Hydroxyhexanoyl-CoA:NAD+ oxidoreductase (rxn03249_c0), EC 1.1.1.35
   NAD + (S)-Hydroxyhexanoyl-CoA <=> H+ + NADH + 3-Oxohexanoyl-CoA  (cytosol)
   Genes: NZ_CP028918_1_3273665_3275830

5. Octanoyl-CoA:acetyl-CoA C-acyltransferase (rxn02680_c0), EC 2.3.1.9, 2.3.1.16
   Acetyl-CoA + Octanoyl-CoA <=> CoA + 3-Oxodecanoyl-CoA  (cytosol)

6. (S)-Hydroxydecanoyl-CoA:NAD+ oxidoreductase (rxn03244_c0), EC 1.1.1.35
   NAD + (S)-Hydroxydecanoyl-CoA <=> H+ + NADH + 3-Oxodecanoyl-CoA  (cytosol)
   Genes: NZ_CP028918_1_3273665_3275830

7. myristoyl-CoA:acetylCoA C-myristoyltransferase (rxn02804_c0), EC 2.3.1.9, 2.3.1.16
   Acetyl-CoA + Myristoyl-CoA <=> CoA + 3-Oxopalmitoyl-CoA  (cytosol)

8. (S)-3-Hydroxyhexadecanoyl-CoA:NAD+ oxidoreductase (rxn03239_c0), EC 1.1.1.35
   NAD + (S)-3-Hydroxyhexadecanoyl-CoA <=> H+ + NADH + 3-Oxopalmitoyl-CoA  (cytosol)
   Genes: NZ_CP028918_1_3273665_3275830

9. Decanoyl-CoA:acetyl-CoA C-acyltransferase (rxn03243_c0), EC 2.3.1.9, 2.3.1.16
   Acetyl-CoA + Decanoyl-CoA <=> CoA + 3-Oxododecanoyl-CoA  (cytosol)

10. (S)-3-Hydroxydodecanoyl-CoA:NAD+ oxidoreductase (rxn03242_c0), EC 1.1.1.35
   NAD + (S)-3-Hydroxydodecanoyl-CoA <=> H+ + NADH + 3-Oxododecanoyl-CoA  (cytosol)
   Genes: NZ_CP028918_1_3273665_3275830

11. Hexanoyl-CoA:acetyl-CoA C-acyltransferase (rxn03248_c0), EC 2.3.1.9, 2.3.1.16
   Acetyl-CoA + Hexanoyl-CoA <=> CoA + 3-Oxooctanoyl-CoA  (cytosol)

12. (S)-Hydroxyoctanoyl-CoA:NAD+ oxidoreductase (rxn03246_c0), EC 1.1.1.35
   NAD + (S)-Hydroxyoctanoyl-CoA <=> H+ + NADH + 3-Oxooctanoyl-CoA  (cytosol)
   Genes: NZ_CP028918_1_3273665_3275830

13. rxn03796 (rxn03796_c0), EC 2.3.1.9, 2.3.1.16
   CoA + Benzoyl acetyl-CoA <=> H+ + Acetyl-CoA + Benzoyl-CoA  (cytosol)

14. Acyl-CoA:acetyl-CoA C-acyltransferase (rxn05831_c0), EC 2.3.1.9, 2.3.1.16
   Acetyl-CoA + Acyl-CoA <=> CoA + 3-Oxoacyl-CoA  (cytosol)

15. (3S)-3-Hydroxyacyl-CoA:NAD+ oxidoreductase (rxn06037_c0), EC 1.1.1.35
   NAD + (S)-3-Hydroxyacyl-CoA <=> H+ + NADH + 3-Oxoacyl-CoA  (cytosol)
   Genes: NZ_CP028918_1_3273665_3275830

16. Lauroyl-CoA:acetyl-CoA C-acyltransferase (rxn06510_c0), EC 2.3.1.9, 2.3.1.16
   Acetyl-CoA + Lauroyl-CoA <=> CoA + 3-Oxotetradecanoyl-CoA  (cytosol)

17. (S)-3-Hydroxytetradecanoyl-CoA:NAD+ oxidoreductase (rxn06777_c0), EC 1.1.1.35
   H+ + NADH + 3-Oxotetradecanoyl-CoA => NAD + (S)-3-Hydroxytetradecanoyl-CoA  (cytosol)
   Genes: NZ_CP028918_1_3273665_3275830

18. (S)-3-Hydroxytetradecanoyl-CoA hydro-lyase (rxn03241_c0), EC 4.2.1.17
   (S)-3-Hydroxytetradecanoyl-CoA <=> H2O + (2E)-Tetradecenoyl-CoA  (cytosol)
   Genes: NZ_CP028918_1_3273665_3275830

19. rxn07681 (rxn07681_c0), EC 2.3.1.9, 2.3.1.16
   Acetyl-CoA + OPC6-CoA <=> CoA + 3-Oxo-OPC8-CoA  (cytosol)

20. rxn07680 (rxn07680_c0), EC 1.1.1.35
   NAD + 3-Hydroxy-OPC8-CoA <=> H+ + NADH + 3-Oxo-OPC8-CoA  (cytosol)
   Genes: NZ_CP028918_1_3273665_3275830

21. rxn07685 (rxn07685_c0), EC 2.3.1.9, 2.3.1.16
   Acetyl-CoA + OPC4-CoA <=> CoA + 3-Oxo-OPC6-CoA  (cytosol)

22. rxn07684 (rxn07684_c0), EC 1.1.1.35
   NAD + 3-Hydroxy-OPC6-CoA <=> H+ + NADH + 3-Oxo-OPC6-CoA  (cytosol)
   Genes: NZ_CP028918_1_3273665_3275830

23. rxn07689 (rxn07689_c0), EC 2.3.1.9, 2.3.1.16
   Acetyl-CoA + (+)-7-Isojasmonic acid CoA <=> CoA + 3-Oxo-OPC4-CoA  (cytosol)

24. rxn07688 (rxn07688_c0), EC 1.1.1.35
   NAD + 3-Hydroxy-OPC4-CoA <=> H+ + NADH + 3-Oxo-OPC4-CoA  (cytosol)
   Genes: NZ_CP028918_1_3273665_3275830

25. rxn07727 (rxn07727_c0), EC 2.3.1.9, 2.3.1.16
   Acetyl-CoA + (4Z,7Z,10Z,13Z,16Z,19Z)-Docosahexaenoyl-CoA <=> CoA + (6Z,9Z,12Z,15Z,18Z,21Z)-3-Oxotetracosahexa-6,9,12,15,18,21-enoyl-CoA  (cytosol)

26. rxn07743 (rxn07743_c0), EC 2.3.1.9, 2.3.1.16
   Acetyl-CoA + (4Z,7Z,10Z,13Z,16Z)-Docosapentaenoyl-CoA <=> CoA + (6Z,9Z,12Z,15Z,18Z)-3-Oxotetracosapenta-6,9,12,15,18-enoyl-CoA  (cytosol)

27. 7-methyl-3-oxo-6-octenoyl-CoA:acetyl-CoA C-acyltransferase (rxn07880_c0), EC 2.3.1.9, 2.3.1.16
   CoA + 7-Methyl-3-oxo-6-octenoyl-CoA <=> Acetyl-CoA + 5-Methylhex-4-enoyl-CoA  (cytosol)

28. 3-methylcrotonyl-CoA:acetyl-CoA C-acyltransferase (rxn07884_c0), EC 2.3.1.9, 2.3.1.16
   CoA + 5-Methyl-3-oxo-4-hexenoyl-CoA <=> H+ + Acetyl-CoA + Dimethylacryloyl-CoA  (cytosol)

29. 3-Hydroxyisopentyl-CoA hydro-lyase (rxn02888_c0), EC 4.2.1.17
   3-Hydroxyisovaleryl-CoA <=> H2O + H+ + Dimethylacryloyl-CoA  (cytosol)
   Genes: NZ_CP028918_1_3273665_3275830

30. (S)-3-Hydroxybutanoyl-CoA:NAD+ oxidoreductase (rxn01451_c0), EC 1.1.1.35
   NAD + (S)-3-Hydroxybutyryl-CoA <=> H+ + NADH + Acetoacetyl-CoA  (cytosol)
   Genes: NZ_CP028918_1_3273665_3275830

31. 3-Hydroxypropionyl-CoA hydro-lyase (rxn02181_c0), EC 4.2.1.17
   3-Hydroxypropanoyl-CoA <=> H2O + Acrylyl-CoA  (cytosol)
   Genes: NZ_CP028918_1_3273665_3275830

32. (S)-3-Hydroxybutanoyl-CoA 3-epimerase (rxn02345_c0), EC 5.1.2.3
   (S)-3-Hydroxybutyryl-CoA <=> (R)-3-Hydroxybutanoyl-CoA  (cytosol)
   Genes: NZ_CP028918_1_3273671_3275827

33. 3-cis-Dodecenoyl-CoA delta3-cis-delta2-trans-isomerase (rxn02869_c0), EC 5.3.3.8
   (3Z)-Dodecenoyl-CoA <=> H+ + (2E)-Dodecenoyl-CoA  (cytosol)
   Genes: NZ_CP028918_1_3273665_3275830

34. (S)-3-Hydroxydodecanoyl-CoA hydro-lyase (rxn02911_c0), EC 4.2.1.17
   (S)-3-Hydroxydodecanoyl-CoA <=> H2O + (2E)-Dodecenoyl-CoA  (cytosol)
   Genes: NZ_CP028918_1_3273665_3275830

35. (2S,3S)-3-Hydroxy-2-methylbutanoyl-CoA hydro-liase (rxn02934_c0), EC 4.2.1.17
   2-methyl-3-hydroxy-butyryl-CoA <=> H2O + Tiglyl-CoA  (cytosol)
   Genes: NZ_CP028918_1_3273665_3275830

36. Enoyl-CoA-hydratase-1 (rxn13450_c0), EC 4.2.1.17
   H2O + H+ + Tiglyl-CoA <=> 3-Hydroxy-2-methyl-butyryl-CoA  (cytosol)
   Genes: NZ_CP028918_1_3273665_3275830

37. (S)-3-Hydroxyisobutyryl-CoA hydro-lyase (rxn02949_c0), EC 4.2.1.17
   H2O + Methacrylyl-CoA <=> (S)-3-Hydroxyisobutyryl-CoA  (cytosol)
   Genes: NZ_CP028918_1_3273665_3275830

38. (S)-3-Hydroxyhexadecanoyl-CoA hydro-lyase (rxn03240_c0), EC 4.2.1.17
   (S)-3-Hydroxyhexadecanoyl-CoA <=> H2O + (2E)-Hexadecenoyl-CoA  (cytosol)
   Genes: NZ_CP028918_1_3273665_3275830

39. (S)-Hydroxydecanoyl-CoA hydro-lyase (rxn03245_c0), EC 4.2.1.17
   (S)-Hydroxydecanoyl-CoA <=> H2O + (2E)-Decenoyl-CoA  (cytosol)
   Genes: NZ_CP028918_1_3273665_3275830

40. (S)-Hydroxyoctanoyl-CoA hydro-lyase (rxn03247_c0), EC 4.2.1.17
   (S)-Hydroxyoctanoyl-CoA <=> H2O + (2E)-Octenoyl-CoA  (cytosol)
   Genes: NZ_CP028918_1_3273665_3275830

41. (S)-Hydroxyhexanoyl-CoA hydro-lyase (rxn03250_c0), EC 4.2.1.17
   (S)-Hydroxyhexanoyl-CoA <=> H2O + (2E)-Hexenoyl-CoA  (cytosol)
   Genes: NZ_CP028918_1_3273665_3275830

42. cis,cis-3,6-Dodecadienoyl-CoA delta3-cis-delta2-trans-isomerase (rxn03254_c0), EC 5.3.3.8
   cis,cis-3,6-Dodecadienoyl-CoA <=> trans,cis-Lauro-2,6-dienoyl-CoA  (cytosol)
   Genes: NZ_CP028918_1_3273665_3275830

43. 3alpha,7alpha,24-trihydroxy-5beta-cholestanoyl-CoA:NAD+ oxidoreductase (rxn03287_c0), EC 1.1.1.35
   NAD + 3alpha,7alpha,24-Trihydroxy-5beta-cholestanoyl-CoA <=> H+ + NADH + 3alpha,7alpha-Dihydroxy-5beta-24-oxocholestanoyl-CoA  (cytosol)
   Genes: NZ_CP028918_1_3273665_3275830

44. acetyl-CoA C-acyltransferase, putative / 3-ketoacyl-CoA thiolase, putative (rxn03288_c0), EC 2.3.1.9, 2.3.1.16
   CoA + 3alpha,7alpha-Dihydroxy-5beta-24-oxocholestanoyl-CoA => Propionyl-CoA + Chenodeoxyglycocholoyl-CoA  (cytosol)

45. 3alpha,7alpha,12alpha,24-tetrahydroxy-5beta-cholestanoyl-CoA:NAD+ oxidoreductase (rxn03289_c0), EC 1.1.1.35
   NAD + 3alpha,7alpha,12alpha,24-Tetrahydroxy-5beta-cholestanoyl-CoA <=> H+ + NADH + 3alpha,7alpha,12alpha-Trihydroxy-5beta-24-oxocholestanoyl-CoA  (cytosol)
   Genes: NZ_CP028918_1_3273665_3275830

46. 3alpha,7alpha,12alpha,24-tetrahydroxy-5beta-cholestanoyl-CoA:NAD+ oxidoreductase (rxn15495_c0), EC 1.1.1.35
   NAD + (24R,25R)-3alpha,7alpha,12alpha,24-Tetrahydroxy-5beta-cholestan-26- oyl-CoA <=> H+ + NADH + 3alpha,7alpha,12alpha-Trihydroxy-5beta-24-oxocholestanoyl-CoA  (cytosol)
   Genes: NZ_CP028918_1_3273665_3275830

47. (3S)-3-Hydroxyacyl-CoA:NAD+ oxidoreductase (rxn03860_c0), EC 1.1.1.35
   NAD + (Hydroxymethylphenyl)succinyl-CoA <=> H+ + NADH + Benzoylsuccinyl-CoA  (cytosol)
   Genes: NZ_CP028918_1_3273665_3275830

48. cis-2-Methyl-5-isopropylhexa-2,5-dienoyl-CoA hydro-lyase (rxn04274_c0), EC 4.2.1.17
   H2O + cis-2-Methyl-5-isopropylhexa-2,5-dienoyl-CoA <=> 3-Hydroxy-2,6-dimethyl-5-methylene-heptanoyl-CoA  (cytosol)
   Genes: NZ_CP028918_1_3273665_3275830

49. trans-2-Methyl-5-isopropylhexa-2,5-dienoyl-CoA hydro-lyase (rxn04275_c0), EC 4.2.1.17
   H2O + trans-2-Methyl-5-isopropylhexa-2,5-dienoyl-CoA <=> 3-Hydroxy-2,6-dimethyl-5-methylene-heptanoyl-CoA  (cytosol)
   Genes: NZ_CP028918_1_3273665_3275830

50. (S)-3-hydroxyacyl-CoA:NAD+ oxidoreductase (rxn04750_c0), EC 1.1.1.35
   H+ + NADH + 3-Oxoadipyl-CoA => NAD + (3S)-3-Hydroxyadipyl-CoA  (cytosol)
   Genes: NZ_CP028918_1_3273665_3275830

51. (3S)-3-hydroxyacyl-CoA hydro-lyase (rxn04751_c0), EC 4.2.1.17
   H2O + 5-Carboxy-2-pentenoyl-CoA <=> H+ + (3S)-3-Hydroxyadipyl-CoA  (cytosol)
   Genes: NZ_CP028918_1_3273665_3275830

52. (3S)-3-Hydroxyacyl-CoA hydro-lyase (rxn06216_c0), EC 4.2.1.17
   (S)-3-Hydroxyacyl-CoA <=> H2O + trans-2-Enoyl-CoA  (cytosol)
   Genes: NZ_CP028918_1_3273665_3275830

53. (3R)-3-Hydroxyacyl-CoA hydro-lyase (rxn06347_c0), EC 4.2.1.17
   (R)-3-Hydroxyacyl-CoA <=> H2O + cis-2,3-Dehydroacyl-CoA  (cytosol)
   Genes: NZ_CP028918_1_3273665_3275830

54. (S)-3-Hydroxycapryloyl-CoA 3-epimerase (rxn06778_c0), EC 5.1.2.3
   (S)-3-Hydroxycapryloyl-CoA <=> (R)-3-Hydroxycapryloyl-CoA  (cytosol)
   Genes: NZ_CP028918_1_3273671_3275827

55. rxn07679 (rxn07679_c0), EC 4.2.1.17
   3-Hydroxy-OPC8-CoA <=> H2O + trans-2-Enoyl-OPC8-CoA  (cytosol)
   Genes: NZ_CP028918_1_3273665_3275830

56. rxn07683 (rxn07683_c0), EC 4.2.1.17
   3-Hydroxy-OPC6-CoA <=> H2O + trans-2-Enoyl-OPC6-CoA  (cytosol)
   Genes: NZ_CP028918_1_3273665_3275830

57. rxn07687 (rxn07687_c0), EC 4.2.1.17
   3-Hydroxy-OPC4-CoA <=> H2O + trans-2-Enoyl-OPC4-CoA  (cytosol)
   Genes: NZ_CP028918_1_3273665_3275830

58. 3-hydroxy-5-methylhex-4-enoyl-CoA hydro-lyase (rxn07882_c0), EC 4.2.1.17
   H2O + (2E)-5-Methylhexa-2,4-dienoyl-CoA <=> 3-Hydroxy-5-methylhex-4-enoyl-CoA  (cytosol)
   Genes: NZ_CP028918_1_3273665_3275830

59. 3-hydroxy-5-methylhex-4-enoyl-CoA:NAD+ oxidoreductase (rxn07883_c0), EC 1.1.1.35
   NAD + 3-Hydroxy-5-methylhex-4-enoyl-CoA <=> H+ + NADH + 5-Methyl-3-oxo-4-hexenoyl-CoA  (cytosol)
   Genes: NZ_CP028918_1_3273665_3275830

60. 3-hydroxyacyl-CoA dehydratase (3-hydroxyoctadecanoyl-CoA) (rxn08413_c0), EC 4.2.1.17
   (S)-3-Hydroxyoctadecanoyl-CoA <=> H2O + (2E)-Octadecenoyl-CoA  (cytosol)
   Genes: NZ_CP028918_1_3273665_3275830

61. 3-hydroxyacyl-CoA dehydrogenase (3-oxooctadecanoyl-CoA) (rxn08700_c0), EC 1.1.1.35
   NAD + (S)-3-Hydroxyoctadecanoyl-CoA => H+ + NADH + 3-Oxostearoyl-CoA  (cytosol)
   Genes: NZ_CP028918_1_3273665_3275830

62. 3-ketoacyl-CoA thiolase (rxn08767_c0), EC 2.3.1.9, 2.3.1.16
   CoA + 3-Oxostearoyl-CoA => H+ + Acetyl-CoA + Palmitoyl-CoA  (cytosol)

63. hexadecenoyl-coa cis-trans isomerization (rxn08706_c0), EC 5.3.3.8
   Hexadecenoyl-CoA => H+ + (2E)-Hexadecenoyl-CoA  (cytosol)
   Genes: NZ_CP028918_1_3273665_3275830

64. Octadecenoyl-coa cis-trans isomerization (rxn09038_c0), EC 5.3.3.8
   Octadecenoyl-CoA => (2E)-Octadecenoyl-CoA  (cytosol)
   Genes: NZ_CP028918_1_3273665_3275830

65. tetradecenoyl-coa cis-trans isomerization (rxn09288_c0), EC 5.3.3.8
   Tetradecenoyl-CoA => H+ + (2E)-Tetradecenoyl-CoA  (cytosol)
   Genes: NZ_CP028918_1_3273665_3275830

66. Enoyl-CoA hydratase (rxn11152_c0), EC 4.2.1.17
   H2O + H+ + Methacrylyl-CoA <=> 3-Hydroxyisobutyryl-CoA  (cytosol)
   Genes: NZ_CP028918_1_3273665_3275830

67. 3-Hydroxy-2-methylpropanoate:NAD+ oxidoreductase (rxn15510_c0), EC 1.1.1.35
   NAD + (2R)-3-hydroxy-2-methylpropanoate <=> H+ + NADH + (2S)-2-methyl-3-oxopropanoate  (cytosol)
   Genes: NZ_CP028918_1_3273665_3275830

Genes: NZ_CP028918_1_3273665_3275830, NZ_CP028918_1_3273671_3275827